Pathway: Arginine and proline metabolism - Alternaria alternata
KEGG pathway aalt00330
Organism: Alternaria alternata (Eukaryotes > Fungi > Ascomycetes > Dothideomycetes)
Projected from a reference pathway through KEGG orthologs, so not all of it need apply to this organism.
Class: Metabolism > Amino acid metabolism

## Proline biosynthesis, glutamate => proline (module M00015, complete in this genome)
(1) L-Glutamate => L-Glutamyl 5-phosphate. ATP + L-Glutamate <=> ADP + L-Glutamyl 5-phosphate (R00239, EC 2.7.2.11). Catalysed by glutamate 5-kinase: CC77DRAFT_1047267.
(2) L-Glutamyl 5-phosphate => L-Glutamate 5-semialdehyde. L-Glutamate 5-semialdehyde + Orthophosphate + NADP+ <=> L-Glutamyl 5-phosphate + NADPH + H+ (R03313, EC 1.2.1.41). Catalysed by glutamate-5-semialdehyde dehydrogenase: CC77DRAFT_984843.
(3) L-Glutamate 5-semialdehyde <=> (S)-1-Pyrroline-5-carboxylate. L-Glutamate 5-semialdehyde <=> (S)-1-Pyrroline-5-carboxylate + H2O (R03314). Non-enzymatic.
(4) (S)-1-Pyrroline-5-carboxylate <=> L-Proline. L-Proline + NADP+ <=> (S)-1-Pyrroline-5-carboxylate + NADPH + H+ (R01251, EC 1.5.1.2). Catalysed by pyrroline-5-carboxylate reductase: CC77DRAFT_1015397.

## Polyamine biosynthesis, arginine => ornithine => putrescine (module M00134, complete in this genome)
(1) L-Arginine => L-Ornithine. L-Arginine + H2O <=> L-Ornithine + Urea (R00551, EC 3.5.3.1). Catalysed by arginase: CC77DRAFT_1021687, CC77DRAFT_1025180, CC77DRAFT_630020.
(2) L-Ornithine => Putrescine. L-Ornithine <=> Putrescine + CO2 (R00670, EC 4.1.1.17). Catalysed by ornithine decarboxylase: CC77DRAFT_1008454.

## Proline metabolism (module M00972, partly present)
(1) L-Ornithine <=> L-Glutamate 5-semialdehyde. L-Ornithine + 2-Oxoglutarate <=> L-Glutamate 5-semialdehyde + L-Glutamate (R00667, EC 2.6.1.13). Catalysed by ornithine--oxo-acid transaminase: CC77DRAFT_934289.
(2) L-Glutamate 5-semialdehyde <=> (S)-1-Pyrroline-5-carboxylate. L-Glutamate 5-semialdehyde <=> (S)-1-Pyrroline-5-carboxylate + H2O (R03314). Non-enzymatic.
(3) (S)-1-Pyrroline-5-carboxylate <=> L-Proline. L-Proline + NAD+ <=> (S)-1-Pyrroline-5-carboxylate + NADH + H+ (R01248, EC 1.5.1.2). Catalysed by pyrroline-5-carboxylate reductase: CC77DRAFT_1015397. Alternatively: Reaction R01251 (CC77DRAFT_1015397), as in step 4 of module M00015.
(4) L-Proline => (S)-1-Pyrroline-5-carboxylate. Reaction R01253. No gene is listed for this step.

## Polyamine biosynthesis, arginine => agmatine => putrescine => spermidine (module M00133, partly present)
(1) L-Arginine => Agmatine. Reaction R00566. No gene is listed for this step.
(2) Agmatine => Putrescine. Reaction R01157. No gene is listed for this step.
(3) New starting compound: S-Adenosyl-L-methionine => S-Adenosylmethioninamine. S-Adenosyl-L-methionine + H+ <=> S-Adenosylmethioninamine + CO2 (R00178, EC 4.1.1.50). Catalysed by S-adenosylmethionine decarboxylase: CC77DRAFT_1035713.
(4) S-Adenosylmethioninamine + Putrescine => Spermidine. S-Adenosylmethioninamine + Putrescine <=> 5'-Methylthioadenosine + Spermidine (R01920, EC 2.5.1.16). Catalysed by spermidine synthase: CC77DRAFT_1011227.

## GABA biosynthesis, eukaryotes, putrescine => GABA (module M00135, partly present)
(1) Putrescine => N-Acetylputrescine. Reaction R01156. No gene is listed for this step.
(2) N-Acetylputrescine => N4-Acetylaminobutanal. N-Acetylputrescine + H2O + Oxygen <=> N4-Acetylaminobutanal + Ammonia + Hydrogen peroxide (R04025, EC 1.4.3.4). Catalysed by monoamine oxidase: CC77DRAFT_1001224, CC77DRAFT_1021419, CC77DRAFT_1099830.
(3) N4-Acetylaminobutanal => 4-Acetamidobutanoate. N4-Acetylaminobutanal + NAD+ + H2O <=> 4-Acetamidobutanoate + NADH + H+ (R05050, EC 1.2.1.3). Catalysed by aldehyde dehydrogenase (NAD+): CC77DRAFT_1019268, CC77DRAFT_1057494, CC77DRAFT_1069422, CC77DRAFT_962176, CC77DRAFT_969684, CC77DRAFT_976923.
(4) 4-Acetamidobutanoate => 4-Aminobutanoate. Reaction R01987. No gene is listed for this step.

## Further reactions
  L-Glutamate 5-semialdehyde => L-Glutamate. L-Glutamate 5-semialdehyde + NADP+ + H2O <=> L-Glutamate + NADPH + H+ (R13148, EC 1.2.1.88). Catalysed by 1-pyrroline-5-carboxylate dehydrogenase: CC77DRAFT_926720, CC77DRAFT_986041.
  4-Guanidinobutanamide => 4-Guanidinobutanoate. 4-Guanidinobutanamide + H2O <=> 4-Guanidinobutanoate + Ammonia (R03180, EC 3.5.1.4). Catalysed by amidase: CC77DRAFT_1021111, CC77DRAFT_1021658, CC77DRAFT_1024315, CC77DRAFT_1055678, CC77DRAFT_1074049, CC77DRAFT_1085104, CC77DRAFT_1097517, CC77DRAFT_1099551, CC77DRAFT_429294, CC77DRAFT_49985, CC77DRAFT_574345, CC77DRAFT_729740, CC77DRAFT_871709, CC77DRAFT_925570, CC77DRAFT_927574, CC77DRAFT_935225, CC77DRAFT_940092.
  4-Aminobutyraldehyde => 4-Aminobutanoate. 4-Aminobutyraldehyde + NADP+ + H2O <=> 4-Aminobutanoate + NADPH + H+ (R01986, EC 1.2.1.3). Catalysed by aldehyde dehydrogenase (NAD+): CC77DRAFT_1019268, CC77DRAFT_1057494, CC77DRAFT_1069422, CC77DRAFT_962176, CC77DRAFT_969684, CC77DRAFT_976923.
  4-Aminobutyraldehyde => 4-Aminobutanoate. 4-Aminobutyraldehyde + NAD+ + H2O <=> 4-Aminobutanoate + NADH + H+ (R02549, EC 1.2.1.3). Catalysed by aldehyde dehydrogenase (NAD+): CC77DRAFT_1019268, CC77DRAFT_1057494, CC77DRAFT_1069422, CC77DRAFT_962176, CC77DRAFT_969684, CC77DRAFT_976923.
  Spermidine => 4-Aminobutyraldehyde. Spermidine + Oxygen + H2O <=> 1,3-Diaminopropane + 4-Aminobutyraldehyde + Hydrogen peroxide (R01914, EC 1.5.3.14). Catalysed by polyamine oxidase: CC77DRAFT_239352.
  Spermine => Spermidine. Spermine + Oxygen + H2O <=> Spermidine + 3-Aminopropanal + Hydrogen peroxide (R09076, EC 1.5.3.16). Catalysed by polyamine oxidase: CC77DRAFT_239352.
  L-Glutamate 5-semialdehyde => L-Glutamate. L-Glutamate 5-semialdehyde + NAD+ + H2O <=> L-Glutamate + NADH + H+ (R00245, EC 1.2.1.88). Catalysed by 1-pyrroline-5-carboxylate dehydrogenase: CC77DRAFT_926720, CC77DRAFT_986041.
  (S)-1-Pyrroline-5-carboxylate => L-Glutamate. (S)-1-Pyrroline-5-carboxylate + NAD+ + 2 H2O <=> L-Glutamate + NADH + H+ (R00707, EC 1.2.1.88). Catalysed by 1-pyrroline-5-carboxylate dehydrogenase: CC77DRAFT_926720, CC77DRAFT_986041.
  L-Proline => Hydroxyproline. L-Proline + 2-Oxoglutarate + Oxygen <=> Hydroxyproline + Succinate + CO2 (R01252, EC 1.14.11.2). Catalysed by prolyl 4-hydroxylase: CC77DRAFT_1036377, CC77DRAFT_1093938, CC77DRAFT_867531.
  L-1-Pyrroline-3-hydroxy-5-carboxylate => Hydroxyproline. Hydroxyproline + NAD+ <=> L-1-Pyrroline-3-hydroxy-5-carboxylate + NADH + H+ (R03291, EC 1.5.1.2). Catalysed by pyrroline-5-carboxylate reductase: CC77DRAFT_1015397.
  L-1-Pyrroline-3-hydroxy-5-carboxylate => Hydroxyproline. Hydroxyproline + NADP+ <=> L-1-Pyrroline-3-hydroxy-5-carboxylate + NADPH + H+ (R03293, EC 1.5.1.2). Catalysed by pyrroline-5-carboxylate reductase: CC77DRAFT_1015397.
  L-4-Hydroxyglutamate semialdehyde => L-erythro-4-Hydroxyglutamate. L-erythro-4-Hydroxyglutamate + NADH + H+ <=> L-4-Hydroxyglutamate semialdehyde + NAD+ + H2O (R05051, EC 1.2.1.88). Catalysed by 1-pyrroline-5-carboxylate dehydrogenase: CC77DRAFT_926720, CC77DRAFT_986041.
  L-erythro-4-Hydroxyglutamate => (4R)-4-Hydroxy-2-oxoglutarate. L-erythro-4-Hydroxyglutamate + 2-Oxoglutarate <=> (4R)-4-Hydroxy-2-oxoglutarate + L-Glutamate (R05052, EC 2.6.1.1). Catalysed by aspartate aminotransferase, cytoplasmic: CC77DRAFT_629950; aspartate aminotransferase, mitochondrial: CC77DRAFT_1066078.
  (4R)-4-Hydroxy-2-oxoglutarate => Glyoxylate + Pyruvate. (4R)-4-Hydroxy-2-oxoglutarate <=> Pyruvate + Glyoxylate (R00471, EC 4.1.3.16). Catalysed by 4-hydroxy-2-oxoglutarate aldolase: CC77DRAFT_1017551, CC77DRAFT_1040104, CC77DRAFT_840448.
  L-1-Pyrroline-3-hydroxy-5-carboxylate => L-erythro-4-Hydroxyglutamate. L-1-Pyrroline-3-hydroxy-5-carboxylate + NAD+ + 2 H2O <=> L-erythro-4-Hydroxyglutamate + NADH + H+ (R04444, EC 1.2.1.88). Catalysed by 1-pyrroline-5-carboxylate dehydrogenase: CC77DRAFT_926720, CC77DRAFT_986041.
  L-1-Pyrroline-3-hydroxy-5-carboxylate => L-erythro-4-Hydroxyglutamate. L-1-Pyrroline-3-hydroxy-5-carboxylate + NADP+ + 2 H2O <=> L-erythro-4-Hydroxyglutamate + NADPH + H+ (R04445, EC 1.2.1.88). Catalysed by 1-pyrroline-5-carboxylate dehydrogenase: CC77DRAFT_926720, CC77DRAFT_986041.
  D-Proline => 1-Pyrroline-2-carboxylate. D-Proline + Oxygen <=> 1-Pyrroline-2-carboxylate + Hydrogen peroxide (R02894, EC 1.4.3.3). Catalysed by D-amino-acid oxidase: CC77DRAFT_1025005, CC77DRAFT_1092670, CC77DRAFT_949039.
  Peptide => L-Proline. Peptide + H2O <=> L-Proline + Peptide (R00135, EC 3.4.11.5). Catalysed by proline iminopeptidase: CC77DRAFT_1043791.
  cis-3-Hydroxy-L-proline => 1-Pyrroline-2-carboxylate. cis-3-Hydroxy-L-proline <=> 1-Pyrroline-2-carboxylate + H2O (R11625, EC 4.2.1.171). Catalysed by cis-L-3-hydroxyproline dehydratase: CC77DRAFT_973712.

## Other genes on the map
  CC77DRAFT_1009078: Arginase/deacetylase [K25365; EC 3.5.3.7, 3.5.3.10]
  CC77DRAFT_290841: Arginase/deacetylase [K25365; EC 3.5.3.7, 3.5.3.10]
  CC77DRAFT_791863: Arginase/deacetylase [K25365; EC 3.5.3.7, 3.5.3.10]

## Modules complete in this genome
  Polyamine biosynthesis, arginine => ornithine => putrescine (M00134)
  Proline biosynthesis, glutamate => proline (M00015)
